Pathway: Pentose phosphate pathway - Sinimarinibacterium sp. NLF-5-8
KEGG pathway sini00030
Organism: Sinimarinibacterium sp. NLF-5-8 (Prokaryotes > Bacteria > other Gammaproteobacteria > Sinimarinibacterium)
The steps and any description are KEGG's general ones. This genome's genes are matched to them by orthology.
Class: Metabolism > Carbohydrate metabolism

Pentose phosphate pathway, non-oxidative phase, fructose-6P => ribose-5P (module M00007, complete in this genome):
Step 1: D-Fructose 6-phosphate + D-Glyceraldehyde 3-phosphate <=> D-Erythrose 4-phosphate + D-Xylulose 5-phosphate (R01067, EC 2.2.1.1). Catalysed by transketolase: tkt (GT972_10595).
Step 2: D-Erythrose 4-phosphate + D-Fructose 6-phosphate <=> Sedoheptulose 7-phosphate + D-Glyceraldehyde 3-phosphate. Sedoheptulose 7-phosphate + D-Glyceraldehyde 3-phosphate <=> D-Erythrose 4-phosphate + D-Fructose 6-phosphate (R08575, EC 2.2.1.2). Catalysed by transaldolase: tal (GT972_07000).
Step 3: Sedoheptulose 7-phosphate + D-Glyceraldehyde 3-phosphate <=> D-Ribose 5-phosphate + D-Xylulose 5-phosphate (R01641, EC 2.2.1.1). Catalysed by transketolase: tkt.
Step 4: D-Xylulose 5-phosphate <=> D-Ribulose 5-phosphate. D-Ribulose 5-phosphate <=> D-Xylulose 5-phosphate (R01529, EC 5.1.3.1). Catalysed by ribulose-phosphate 3-epimerase: GT972_14065.
Step 5: D-Ribulose 5-phosphate <=> D-Ribose 5-phosphate. D-Ribose 5-phosphate <=> D-Ribulose 5-phosphate (R01056, EC 5.3.1.6). Catalysed by ribose 5-phosphate isomerase A: rpiA (GT972_07755).

Pentose phosphate pathway (Pentose phosphate cycle) (module M00004, partly present):
Step 1: beta-D-Glucose 6-phosphate => D-Glucono-1,5-lactone 6-phosphate. Reaction R02736 or R10907. No gene is listed for this step.
Step 2: D-Glucono-1,5-lactone 6-phosphate => 6-Phospho-D-gluconate. Reaction R02035. No gene is listed for this step.
Step 3: 6-Phospho-D-gluconate => D-Ribulose 5-phosphate. Reaction R01528 or R10221. No gene is listed for this step.
Step 4: D-Ribulose 5-phosphate <=> D-Xylulose 5-phosphate. Reaction R01529 (GT972_14065), as in step 4 of module M00007.
Step 5: From the product of step 3: D-Ribulose 5-phosphate <=> D-Ribose 5-phosphate. Reaction R01056 (rpiA), as in step 5 of module M00007.
Step 6: D-Ribose 5-phosphate + D-Xylulose 5-phosphate <=> Sedoheptulose 7-phosphate + D-Glyceraldehyde 3-phosphate. Reaction R01641 (tkt), as in step 3 of module M00007.
Step 7: Sedoheptulose 7-phosphate + D-Glyceraldehyde 3-phosphate <=> D-Erythrose 4-phosphate + D-Fructose 6-phosphate. Reaction R08575 (tal), as in step 2 of module M00007.
Step 8: D-Erythrose 4-phosphate + D-Xylulose 5-phosphate <=> D-Fructose 6-phosphate + D-Glyceraldehyde 3-phosphate. Reaction R01067 (tkt), as in step 1 of module M00007.
Step 9: D-Fructose 6-phosphate <=> alpha-D-Glucose 6-phosphate. alpha-D-Glucose 6-phosphate <=> D-Fructose 6-phosphate (R13199, EC 5.3.1.9). Catalysed by glucose-6-phosphate isomerase: GT972_04400.
Step 10: alpha-D-Glucose 6-phosphate <=> beta-D-Glucose 6-phosphate (R02739, EC 5.3.1.9). Catalysed by glucose-6-phosphate isomerase: GT972_04400.

Further reactions:
- D-Fructose 1,6-bisphosphate <=> D-Glyceraldehyde 3-phosphate. D-Fructose 1,6-bisphosphate <=> Glycerone phosphate + D-Glyceraldehyde 3-phosphate (R01068, EC 4.1.2.13). Catalysed by fructose-bisphosphate aldolase, class I: GT972_05360.
- D-Ribose 5-phosphate <=> 5-Phospho-alpha-D-ribose 1-diphosphate. ATP + D-Ribose 5-phosphate <=> AMP + 5-Phospho-alpha-D-ribose 1-diphosphate (R01049, EC 2.7.6.1). Catalysed by ribose-phosphate pyrophosphokinase: GT972_08560.
- D-Fructose 1,6-bisphosphate => D-Fructose 6-phosphate. D-Fructose 1,6-bisphosphate + H2O <=> D-Fructose 6-phosphate + Orthophosphate (R00762, EC 3.1.3.11). Catalysed by fructose-1,6-bisphosphatase I: GT972_06120.
- alpha-D-Glucose 6-phosphate <=> beta-D-Fructose 6-phosphate (R02740, EC 5.3.1.9). Catalysed by glucose-6-phosphate isomerase: GT972_04400.
- alpha-D-Ribose 1-phosphate <=> D-Ribose 5-phosphate (R01057, EC 5.4.2.2). Catalysed by phosphoglucomutase: GT972_04915.

Modules complete in this genome:
- PRPP biosynthesis, ribose-5P => PRPP (M00005)
- Pentose phosphate pathway, non-oxidative phase, fructose-6P => ribose-5P (M00007)
